Purine salvage in Thermobaculum terrenum ATCC BAA-798

Genome GCF_000025005.1 (Chloroflexota); 2 of 5 orthologous groups present.

- Apt, Adenine/guanine phosphoribosyltransferases (COG0503; EC 2.4.2.7): TTER_RS03985 (WP_012874744.1, 174 aa)
  AMP + diphosphate = 5-phospho-alpha-D-ribose 1-diphosphate + adenine
- HptA, Hypoxanthine-guanine phosphoribosyltransferase (COG0634; EC 2.4.2.8): TTER_RS00165 (WP_012873991.1, 186 aa)
  IMP + diphosphate = hypoxanthine + 5-phospho-alpha-D-ribose 1-diphosphate
Not found in this genome: DeoD (COG0813), XapA (COG0005), Hpt1 (COG2236)
